Organism: Brassica rapa ssp. Pekinensis
Source: ChinesecabbageCyc enzyme list, placed on PMN pathways by enzyme name (computationally predicted pathway/genome database)

Steps:
1. quercetin + 3'-phosphoadenylyl-sulfate => H+ + adenosine 3',5'-bisphosphate + quercetin 3-sulfate (EC 2.8.2.25)
   enzyme: quercetin 3-sulfotransferase, encoded by BRAA09G013110.3.5C, BRAA09G013910.3.5C, BRAA09G019900.3.5C, BRAA03G053970.3.5C, BRAA03G064680.3.5C, BRAA03G064690.3.5C, BRAA10G028880.3.5C, BRAA01G017070.3.5C, BRAA01G021810.3.5C, BRAA07G031880.3.5C, BRAA07G035020.3.5C, BRAA01G041960.3.5C, BRAA01G041970.3.5C, BRAA02G023230.3.5C, BRAA08G024980.3.5C, BRAA02G037470.3.5C, BRAA08G031020.3.5C, BRAA03G002400.3.5C, BRAA03G002420.3.5C, BRAA03G002430.3.5C
2. quercetin 3-sulfate + 3'-phosphoadenylyl-sulfate => adenosine 3',5'-bisphosphate + H+ + quercetin-3,3'-bissulfate (EC 2.8.2.26)
   no enzyme is linked to this step in the database
3. quercetin-3,3'-bissulfate + 3'-phosphoadenylyl-sulfate => adenosine 3',5'-bisphosphate + quercetin 3,3',7-trissulfate (EC 2.8.2.28)
   no enzyme is linked to this step in the database
4. quercetin 3,3',7-trissulfate + 3'-phosphoadenylyl-sulfate => adenosine 3',5'-bisphosphate + H+ + quercetin 3, 3', 4', 7-tetrasulfate
   no enzyme is linked to this step in the database
5. quercetin 3-sulfate + 3'-phosphoadenylyl-sulfate => adenosine 3',5'-bisphosphate + H+ + quercetin-3,4'-bissulfate (EC 2.8.2.27)
   no enzyme is linked to this step in the database
   follows step 1
6. quercetin-3,4'-bissulfate + 3'-phosphoadenylyl-sulfate => adenosine 3',5'-bisphosphate + quercetin 3, 4', 7-trisulfate
   no enzyme is linked to this step in the database
7. quercetin 3, 4', 7-trisulfate + 3'-phosphoadenylyl-sulfate => adenosine 3',5'-bisphosphate + H+ + quercetin 3, 3', 4', 7-tetrasulfate
   no enzyme is linked to this step in the database
8. S-adenosyl-L-methionine + quercetin => H+ + isorhamnetin + S-adenosyl-L-homocysteine (EC 2.1.1.42)
   enzyme: quercetin 3'-O-methyltransferase, encoded by BRAA03G014120.3.5C, BRAA03G054770.3.5C, BRAA10G012600.3.5C, BRAA10G012620.3.5C, BRAA01G017040.3.5C, BRAA01G017050.3.5C, BRAA01G018550.3.5C, BRAA01G018560.3.5C, BRAA02G014470.3.5C
9. isorhamnetin + 3'-phosphoadenylyl-sulfate => adenosine 3',5'-bisphosphate + H+ + isorhamnetin 3-sulfate
   no enzyme is linked to this step in the database
10. isorhamnetin 3-sulfate + 3'-phosphoadenylyl-sulfate => H+ + adenosine 3',5'-bisphosphate + isorhamnetin 3, 4'-bisulfate
   no enzyme is linked to this step in the database

Genes (29): BRAA09G013110.3.5C, BRAA09G013910.3.5C, BRAA09G019900.3.5C, BRAA03G053970.3.5C, BRAA03G064680.3.5C, BRAA03G064690.3.5C, BRAA10G028880.3.5C, BRAA01G017070.3.5C, BRAA01G021810.3.5C, BRAA07G031880.3.5C, BRAA07G035020.3.5C, BRAA01G041960.3.5C, BRAA01G041970.3.5C, BRAA02G023230.3.5C, BRAA08G024980.3.5C, BRAA02G037470.3.5C, BRAA08G031020.3.5C, BRAA03G002400.3.5C, BRAA03G002420.3.5C, BRAA03G002430.3.5C, BRAA03G014120.3.5C, BRAA03G054770.3.5C, BRAA10G012600.3.5C, BRAA10G012620.3.5C, BRAA01G017040.3.5C, BRAA01G017050.3.5C, BRAA01G018550.3.5C, BRAA01G018560.3.5C, BRAA02G014470.3.5C

Pathway name: quercetin sulfate biosynthesis

Identifier: PWY-6199
Synonyms: quercetin sulphate biosynthesis
Pathway class: Flavonol Biosynthesis
Linked pathways: quercetin -> flavonol biosynthesis -> quercetin glycoside biosynthesis (Arabidopsis) -> methylquercetin biosynthesis
Evidence in the reference record: experimental
References: PMID 17095238, 1309801, 1741382, 16666908

Summary (from the reference record of this pathway):
Flavonoids are a class of plant secondary metabolites widely distributed in the plant kingdom. Over 10,000 flavonoids have been described in the literature [PMID 17587669]. They display important functions as attractants for pollinators, protective agents against UV light and various pathogens, antibiotics, and signal molecules involved in symbiosis with Rhizobia. Apart from their biological functions, they are also known for their antioxidant and anticancer and other bioactivities in humans. Flavonoids are usually found as water-soluble glycosides. However, the occurrence of methoxylated, acylated or sulfated derivatives of flavonoids have also been reported in plants. The presence of over 80 different flavonoids sulfates has been reported from various plant species. Enzymatic sulfonation of flavonoids is catalyzed by a family of sulfotransferases (STs) that transfer the sulfonate group of 3'-phosphoadenylyl-sulfate to the hydroxyl group of a flavonoid to produce a sulfate flavonoid ester.
